Protein homeostasis > proteolysis > serine peptidase activities > chloroplast Clp-type protease complex > chaperone component *(ClpD)
Solanum tuberosum, MapMan bin assignment (Mercator4 v7, UniTato)

Identifier: 19.3.2.7.5
Parent bin: Protein homeostasis > proteolysis > serine peptidase activities > chloroplast Clp-type protease complex

Genes assigned to this bin (1):
- Soltu.DM.03G032180
